# Multi-process regulation > circadian clock system > evening element regulation > transcriptional co-activator (LNK)

Organism: Brassica napus
Source: MapMan bin assignment (PLAZA 5.0)

Genes assigned to this bin (5):
- A07p22140
- C06p22190
- A06p30890
- C08p29680
- C03p62080

Identifier: 27.1.6.1
Parent bin: Multi-process regulation > circadian clock system > evening element regulation
